Tetrahydrofolylpolyglutamate biosynthesis in Latimeria chalumnae

Class: Cofactor biosynthesis. Proteins placed by automatic annotation (unreviewed entries).

Member: tetrahydrofolate synthase (EC 6.3.2.17). Genes: FPGS (H3BC11)
  (6S)-5,6,7,8-tetrahydrofolyl-(gamma-L-Glu)(n) + L-glutamate + ATP = (6S)-5,6,7,8-tetrahydrofolyl-(gamma-L-Glu)(n+1) + ADP + phosphate + H(+) [RHEA:10580]
